One subsystem of EMBL GEMs Niabella aurantiaca DSM 17617, a genome-scale metabolic model of Niabella aurantiaca DSM 17617: 3 reactions and 3 genes.
The model file names no subsystems; reactions are grouped by the subsystem or pathway that their identifiers have in BiGG, VMH, KEGG or MetaCyc, so a group may be only a fragment of its pathway.

1. ACP1 FMN, EC 3.1.3.2
   FMN + H2O -> Phosphate + Riboflavin  (cytosol)
   Genes: WP_018629834.1

2. GTP cyclohydrolase II
   GTP + 3 H2O -> Formate + 2 H+ + Diphosphate + 2 5 Diamino 6 hydroxy 4 5 phosphoribosylamino pyrimidine  (cytosol)
   Genes: WP_018628204.1

3. Diaminohydroxyphosphoribosylaminopyrimidine deaminase
   H+ + H2O + 2 5 Diamino 6 hydroxy 4 5 phosphoribosylamino pyrimidine -> 5-Amino-6-(5'-phosphoribosylamino)uracil + Ammonium  (cytosol)
   Genes: WP_018629542.1

Subsystem: Riboflavin metabolism